EMBL GEMs Kitasatospora azatica KCTC 9699: Transport, Outer Membrane Porin
Organism: Kitasatospora azatica KCTC 9699
45 reactions and 2 genes.
The model file names no subsystems; reactions are grouped by the subsystem or pathway that their identifiers have in BiGG, VMH, KEGG or MetaCyc, so a group may be only a fragment of its pathway.

1. 23cAMP transport via diffusion (extracellular to periplasm)
   2',3'-Cyclic AMP [extracellular space] <=> 2',3'-Cyclic AMP [periplasm]

2. 23cCMP transport via diffusion (extracellular to periplasm)
   2',3'-Cyclic CMP [extracellular space] <=> 2',3'-Cyclic CMP [periplasm]

3. 23cGMP transport via diffusion (extracellular to periplasm)
   2',3'-Cyclic GMP [extracellular space] <=> 2',3'-Cyclic GMP [periplasm]

4. 23cUMP transport via diffusion (extracellular to periplasm)
   2',3'-Cyclic UMP [extracellular space] <=> 2',3'-Cyclic UMP [periplasm]

5. N-Acetyl-D-glucosamine transport via diffusion (extracellular to periplasm)
   N-Acetyl-D-glucosamine [extracellular space] <=> N-Acetyl-D-glucosamine [periplasm]

6. Adenine transport via diffusion (extracellular to periplasm)
   Adenine [extracellular space] <=> Adenine [periplasm]

7. Agmatine transport via diffusion (extracellular to periplasm)
   Agmatine [extracellular space] <=> Agmatine [periplasm]

8. Alpha-ketoglutarate transport via diffusion (extracellular to periplasm)
   2-Oxoglutarate [extracellular space] <=> 2-Oxoglutarate [periplasm]

9. Allantoin transport via diffusion (extracellular to periplasm)
   Allantoin [extracellular space] <=> Allantoin [periplasm]

10. GlcNAc-anhMurNAc transport via diffusion (extracellular to periplasm)
   N-Acetyl-D-glucosamine(anhydrous)N-Acetylmuramic acid [extracellular space] <=> N-Acetyl-D-glucosamine(anhydrous)N-Acetylmuramic acid [periplasm]

11. Calcium (Ca+2) transport via diffusion (extracellular to periplasm), EC 3.6.3.8
   Calcium [extracellular space] <=> Calcium [periplasm]

12. Cadmium (Cd+2) transport via diffusion (extracellular to periplasm)
   Cadmium [extracellular space] <=> Cadmium [periplasm]

13. Cellobiose transport transport via diffusion extracellular to periplasm
   Cellobiose [extracellular space] <=> Cellobiose [periplasm]
   Genes: WP_035839917.1 or WP_035848937.1

14. Cellobiose transport via permease
   Cellobiose [periplasm] => Cellobiose [cytosol]

15. Chloride (Cl-1) transport via diffusion (extracellular to periplasm)
   Chloride [extracellular space] <=> Chloride [periplasm]

16. L-carnitine transport via diffusion (extracellular to periplasm)
   L-Carnitine [extracellular space] <=> L-Carnitine [periplasm]

17. Copper (Cu+2) transport via diffusion (extracellular to periplasm)
   Cu2+ [extracellular space] <=> Cu2+ [periplasm]

18. Cytidine transport via diffusion (extracellular to periplasm)
   Cytidine [extracellular space] <=> Cytidine [periplasm]

19. D-Alanine transport via diffusion (extracellular to periplasm)
   D-Alanine [extracellular space] <=> D-Alanine [periplasm]

20. D-arabinose transport via diffusion (extracellular to periplasm)
   D Arabinose [extracellular space] <=> D Arabinose [periplasm]
   Genes: WP_035839917.1 or WP_035848937.1

21. Decanoate transport via diffusion (extracellular to periplasm)
   Decanoate (n-C10:0) [extracellular space] <=> Decanoate (n-C10:0) [periplasm]

22. Iron (II) transport via diffusion (extracellular to periplasm)
   Fe2+ [extracellular space] <=> Fe2+ [periplasm]

23. Glycero-3-phosphoethanolamine transport via diffusion (extracellular to periplasm)
   Sn-Glycero-3-phosphoethanolamine [extracellular space] <=> Sn-Glycero-3-phosphoethanolamine [periplasm]

24. Glycine betaine transport via diffusion (extracellular to periplasm)
   Glycine betaine [extracellular space] <=> Glycine betaine [periplasm]

25. Guanosine transport via diffusion (extracellular to periplasm)
   Guanosine [extracellular space] <=> Guanosine [periplasm]

26. Glutathione transport via diffusion (extracellular to periplasm)
   Reduced glutathione [extracellular space] <=> Reduced glutathione [periplasm]

27. H2O transport via diffusion (extracellular to periplasm)
   H2O [extracellular space] <=> H2O [periplasm]
   Genes: none (spontaneous)

28. Magnesium (Mg+2) transport via diffusion (extracellular to periplasm)
   Magnesium [extracellular space] <=> Magnesium [periplasm]

29. Methanesulfonate transport via diffusion (extracellular to periplasm)
   Methanesulfonate [extracellular space] <=> Methanesulfonate [periplasm]

30. Ammonia transport via diffusion (extracellular to periplasm)
   Ammonium [extracellular space] <=> Ammonium [periplasm]
   Genes: none (spontaneous)

31. Nickel transport via diffusion (extracellular to periplasm)
   Nickel [extracellular space] <=> Nickel [periplasm]

32. Oxaloacetate transport via diffusion extracellular to periplasm, EC 5.3.2.2
   Oxaloacetate [extracellular space] <=> Oxaloacetate [periplasm]
   Genes: WP_035839917.1

33. Octanoate transport via diffusion (extracellular to periplasm)
   Octanoate (n-C8:0) [extracellular space] <=> Octanoate (n-C8:0) [periplasm]

34. Propionate transport via diffusion
   Propionate (n-C3:0) [extracellular space] <=> Propionate (n-C3:0) [periplasm]

35. L-Prolinylglycine transport via diffusion (extracellular to periplasm)
   L-Prolinylglycine [extracellular space] <=> L-Prolinylglycine [periplasm]

36. Putrescine transport via diffusion (extracellular to periplasm)
   Putrescine [extracellular space] <=> Putrescine [periplasm]

37. Raffinose transport transport via diffusion extracellular to periplasm
   Raffinose [extracellular space] <=> Raffinose [periplasm]
   Genes: WP_035839917.1 or WP_035848937.1

38. Ribose transport via diffusion (extracellular to periplasm)
   D-Ribose [extracellular space] <=> D-Ribose [periplasm]

39. Salicin transport transport via diffusion extracellular to periplasm
   Salicin [extracellular space] <=> Salicin [periplasm]
   Genes: WP_035839917.1 or WP_035848937.1

40. Shikimate transport via diffusion (extracellular to periplasm)
   Shikimate [extracellular space] <=> Shikimate [periplasm]

41. Spermidine transport via diffusion (extracellular to periplasm)
   Spermidine [extracellular space] <=> Spermidine [periplasm]

42. D-tartrate transport via diffusion (extracellular to periplasm)
   D-tartrate [extracellular space] <=> D-tartrate [periplasm]

43. Taurine transport via diffusion (extracellular to periplasm)
   Taurine [extracellular space] <=> Taurine [periplasm]

44. Tetrathionate transport via diffusion extracellular to periplasm
   Tetrathionate [extracellular space] <=> Tetrathionate [periplasm]
   Genes: WP_035839917.1

45. Thiosulfate transport via diffusion (extracellular to periplasm)
   Thiosulfate [extracellular space] <=> Thiosulfate [periplasm]

Genes: WP_035839917.1, WP_035848937.1